Glycolysis in Hericium alpestre

Class: Carbohydrate degradation. Proteins placed by automatic annotation (unreviewed entries).

Sub-pathway: D-glyceraldehyde 3-phosphate and glycerone phosphate from D-glucose
Step 1 of 4: hexokinase (EC 2.7.1.1); glucokinase (EC 2.7.1.2). Genes: EWM64_g1217 (A0A4Z0A8Y5)
  D-glucose + ATP = D-glucose 6-phosphate + ADP + H(+) [RHEA:17825]
  a D-hexose + ATP = a D-hexose 6-phosphate + ADP + H(+) [RHEA:22740]
  D-fructose + ATP = D-fructose 6-phosphate + ADP + H(+) [RHEA:16125]
Step 1 of 4: hexokinase (EC 2.7.1.1). Genes: EWM64_g5127 (A0A4Y9ZY79)
  a D-hexose + ATP = a D-hexose 6-phosphate + ADP + H(+) [RHEA:22740]
  D-fructose + ATP = D-fructose 6-phosphate + ADP + H(+) [RHEA:16125]
Step 2 of 4: glucose-6-phosphate isomerase (EC 5.3.1.9). Genes: pgi (EWM64_g9096, A0A4Y9ZJZ9), pgi (EWM64_g7411, A0A4Y9ZPA7)
  alpha-D-glucose 6-phosphate = beta-D-fructose 6-phosphate [RHEA:11816]
Step 3 of 4: 6-phosphofructokinase (EC 2.7.1.11). Genes: EWM64_g8579 (A0A4Y9ZME3)
  beta-D-fructose 6-phosphate + ATP = beta-D-fructose 1,6-bisphosphate + ADP + H(+) [RHEA:16109]
Step 4 of 4: fructose-bisphosphate aldolase (EC 4.1.2.13). Genes: EWM64_g3249 (A0A4Z0A371)
  beta-D-fructose 1,6-bisphosphate = D-glyceraldehyde 3-phosphate + dihydroxyacetone phosphate [RHEA:14729]

Sub-pathway: pyruvate from D-glyceraldehyde 3-phosphate
Step 1 of 5: glyceraldehyde-3-phosphate dehydrogenase (phosphorylating) (EC 1.2.1.12); glyceraldehyde-3-phosphate dehydrogenase (NAD(P)(+)) (phosphorylating) (EC 1.2.1.59). Genes: EWM64_g7488 (A0A4Y9ZR66)
  D-glyceraldehyde 3-phosphate + phosphate + NAD(+) = (2R)-3-phospho-glyceroyl phosphate + NADH + H(+) [RHEA:10300]
Step 3 of 5: phosphoglycerate mutase (2,3-diphosphoglycerate-dependent) (EC 5.4.2.11); phosphoglycerate mutase (2,3-diphosphoglycerate-independent) (EC 5.4.2.12). Genes: EWM64_g3767 (A0A4Z0A1R8)
  (2R)-2-phosphoglycerate = (2R)-3-phosphoglycerate [RHEA:15901]
Step 4 of 5: phosphopyruvate hydratase (EC 4.2.1.11). Genes: EWM64_g3923 (A0A4Y9ZZ24)
  (2R)-2-phosphoglycerate = phosphoenolpyruvate + H2O [RHEA:10164]
Step 5 of 5: pyruvate kinase (EC 2.7.1.40). Genes: EWM64_g3345 (A0A4Z0A2K3)
  pyruvate + ATP = phosphoenolpyruvate + ADP + H(+) [RHEA:18157]

Not placed at a step:
Other members. Genes: EWM64_g10971 (A0A4Y9ZGT5), EWM64_g7807 (A0A4Y9ZNL8), EWM64_g4023 (A0A4Z0A0N2)
